A KEGG organism pathway
Organism: Gaopeijia maritima (Prokaryotes > Bacteria > Gemmatimonadota > Gaopeijia)
Genes are placed on KEGG's reference pathway by orthology. The organism may not use every step.
Only part of this genome's gene assignments is listed here.

Genes
ligD (V3331_11685): bifunctional non-homologous end joining protein LigD [K01971; EC 6.5.1.1]

This pathway is Non-homologous end-joining - Gaopeijia maritima.
KEGG pathway gmt03450
Class: Genetic Information Processing > Replication and repair
